One subsystem of EMBL GEMs Mycobacterium colombiense CECT 3035, a genome-scale metabolic model of Mycobacterium colombiense CECT 3035: 12 reactions and 11 genes.
The model file names no subsystems; reactions are grouped by the subsystem or pathway that their identifiers have in BiGG, VMH, KEGG or MetaCyc, so a group may be only a fragment of its pathway.

reaction | equation | compartment | EC | gene rule | PMID
Glycolaldehyde dehydrogenase | Glycolaldehyde + H2O + NAD+ → Glycolate + 2 H+ + NADH | cytosol | 1.2.1.21 | MCOL_RS01655 or MCOL_RS08650 | -
Glycine Cleavage System | Glycine + NAD+ + 5,6,7,8-Tetrahydrofolate → CO2 + 5,10-Methylenetetrahydrofolate + NADH + Ammonium | cytosol | 2.1.2.10 | gcvH | -
Methylenetetrahydrofolate dehydrogenase (NADP) | 5,10-Methylenetetrahydrofolate + NADP+ ⇌ 5,10-Methenyltetrahydrofolate + NADPH | cytosol | 1.5.1.5 | MCOL_RS15850 | -
Methenyltetrahydrofolate cyclohydrolase | H2O + 5,10-Methenyltetrahydrofolate ⇌ 10-Formyltetrahydrofolate + H+ | cytosol | 3.5.4.9 | MCOL_RS15850 | -
Tetrahydrofolate aminomethyltransferase | H2O + 5,10-Methenyltetrahydrofolate → 5-Formyltetrahydrofolate + H+ | cytosol | 2.1.2.10 | - | -
Aminomethyltransferase | 5-Formyltetrahydrofolate + H+ → H2O + 5,10-Methenyltetrahydrofolate | cytosol | 2.1.2.10 | gcvT | -
5 formethyltetrahydrofolate cyclo ligase | 5-Formyltetrahydrofolate + ATP → ADP + 5,10-Methenyltetrahydrofolate + Phosphate | cytosol | 6.3.3.2 | MCOL_RS24505 | -
Methylenetetrahydrofolate dehydrogenase  NAD | 5,10-Methylenetetrahydrofolate + NAD+ → 5,10-Methenyltetrahydrofolate + NADH | cytosol | 1.5.1.15 | MCOL_RS15850 or MCOL_RS25290 | -
2-amino-4-hydroxy-6-hydroxymethyldihydropteridine diphosphokinase | ATP + 2 Amino 4 hydroxy 6 hydroxymethyl 7 8 dihydropteridine → AMP + H+ + 2 Amino 4 hydroxy 6 hydroxymethyl 7 8 dihydropteridine diphosphate | cytosol | - | folK | -
Dihydropteroate synthase | 4-Aminobenzoate + 2 Amino 4 hydroxy 6 hydroxymethyl 7 8 dihydropteridine diphosphate → Dihydropteroate + Diphosphate | cytosol | 2.5.1.15 | folP or WP_040630640.1 | -
Dihydrofolate reductase | 7,8-Dihydrofolate + NADP+ ⇌ NADPH + Folate | cytosol | - | - | -
Folate reductase | NADPH + Folate → 7,8-Dihydrofolate + NADP+ | cytosol | 1.5.1.3 | MCOL_RS20720 | -

Genes: folP, WP_040630640.1, MCOL_RS20720, gcvT, MCOL_RS24505, MCOL_RS01655, MCOL_RS08650, gcvH, folK, MCOL_RS15850, MCOL_RS25290

Subsystem: Folate Metabolism